Transport, extracellular in Paracoccus solventivorans DSM 6637
Subsystem of EMBL GEMs Paracoccus solventivorans DSM 6637, a genome-scale metabolic model of Paracoccus solventivorans DSM 6637. It holds 16 reactions and 8 genes.
The model file names no subsystems; reactions are grouped by the subsystem or pathway that their identifiers have in BiGG, VMH, KEGG or MetaCyc, so a group may be only a fragment of its pathway.

reaction | equation | compartment | EC | gene rule | PMID
ACALDt: Acetaldehyde reversible transport | Acetaldehyde [extracellular space] <=> Acetaldehyde [cytosol] | several | - | none (spontaneous) | -
BZt: Benzoate transport (diffusion) | Benzoate [extracellular space] <=> Benzoate [cytosol] | several | - | none (spontaneous) | -
CO2t: CO2 transporter via diffusion | CO2 [extracellular space] <=> CO2 [cytosol] | several | - | none (spontaneous) | -
DCYTt2: Deoxycytidine transport in via proton symport | Deoxycytidine [extracellular space] + H+ [extracellular space] => Deoxycytidine [cytosol] + H+ [cytosol] | several | - | - | -
DRIBabc: Deoxyribose transport via ABC system | ATP [cytosol] + H2O [cytosol] + Deoxyribose [extracellular space] => ADP [cytosol] + H+ [cytosol] + Phosphate [cytosol] + Deoxyribose [cytosol] | several | - | - | -
ETHAt: Ethanolamine transport via diffusion  extracellular | Ethanolamine [extracellular space] <=> Ethanolamine [cytosol] | several | - | - | -
H2Ot: H2O transport via diffusion | H2O [extracellular space] <=> H2O [cytosol] | several | - | none (spontaneous) | -
H2St | Hydrogen sulfide [extracellular space] <=> Hydrogen sulfide [cytosol] | several | - | none (spontaneous) | -
IDONt2r: L-idonate transport via proton symport, reversible | H+ [extracellular space] + L-Idonate [extracellular space] <=> H+ [cytosol] + L-Idonate [cytosol] | several | 3.6.3 | - | -
Kt2r: Potassium reversible transport  via proton symport | H+ [extracellular space] + Potassium [extracellular space] => H+ [cytosol] + Potassium [cytosol] | several | - | WP_073067266.1 | -
NAt3_1: Sodium proton antiporter  HNA is 11 | Sodium [cytosol] + H+ [extracellular space] => H+ [cytosol] + Sodium [extracellular space] | several | - | WP_073067122.1 or WP_073067124.1 or WP_073067126.1 or WP_073067129.1 or WP_073067289.1 | -
NH4t: Ammonia reversible transport | Ammonium [extracellular space] <=> Ammonium [cytosol] | several | - | WP_073060744.1 (can also be spontaneous) | -
O2t: O2 transport  diffusion | O2 [extracellular space] <=> O2 [cytosol] | several | - | none (spontaneous) | -
PNTOt2: Pantothenate reversible transport via proton symport | H+ [extracellular space] + (R)-Pantothenate [extracellular space] <=> H+ [cytosol] + (R)-Pantothenate [cytosol] | several | - | - | -
SO4t4_2: SO4t4 2 | 2 Sodium [extracellular space] + Sulfate [extracellular space] => 2 Sodium [cytosol] + Sulfate [cytosol] | several | - | WP_073063071.1 | -
UREAt: Urea transport via facilitate diffusion | Urea [extracellular space] <=> Urea [cytosol] | several | - | - | -